Pathway: Pentose and glucuronate interconversions - Myxine glutinosa (Atlantic hagfish)
KEGG pathway mglt00040
Organism: Myxine glutinosa (Atlantic hagfish)
Genes are placed on KEGG's reference pathway by orthology. The organism may not use every step.
Only part of this genome's gene assignments is listed here.
Class: Metabolism > Carbohydrate metabolism

[Reactions]
- UDP-glucose <=> UDP-glucuronate. UDP-glucose + H2O + 2 NAD+ <=> UDP-glucuronate + 2 NADH + 2 H+ (R00286, EC 1.1.1.22). Catalysed by UDPglucose 6-dehydrogenase: UGDH (137417549).
